Organism: Brachypodium distachyon
Source: MapMan bin assignment (PLAZA 5.0)

Genes assigned to this bin (2):
- LOC100833488 (ketol-acid reductoisomerase, chloroplastic)
- LOC100834797 (ketol-acid reductoisomerase, chloroplastic)

MapMan bin: Amino acid metabolism > biosynthesis > pyruvate family > pyruvate-derived amino acids > ketol-acid reductoisomerase
Identifier: 4.1.3.2.2
Parent bin: Amino acid metabolism > biosynthesis > pyruvate family > pyruvate-derived amino acids
